Organism: [Pasteurella] mairii. Proteins placed by automatic annotation (unreviewed entries).

Sub-pathway: IMP from 5-formamido-1-(5-phospho-D-ribosyl)imidazole-4-carboxamide
Step 1 of 1: IMP cyclohydrolase (EC 3.5.4.10); phosphoribosylaminoimidazolecarboxamide formyltransferase (EC 2.1.2.3). Genes: purH (NCTC10699_01320, A0A379B509)
  IMP + H2O = 5-formamido-1-(5-phospho-D-ribosyl)imidazole-4-carboxamide [RHEA:18445]
  (6R)-10-formyltetrahydrofolate + 5-amino-1-(5-phospho-beta-D-ribosyl)imidazole-4-carboxamide = 5-formamido-1-(5-phospho-D-ribosyl)imidazole-4-carboxamide + (6S)-5,6,7,8-tetrahydrofolate [RHEA:22192]

Sub-pathway: N(1)-(5-phospho-D-ribosyl)glycinamide from 5-phospho-alpha-D-ribose 1-diphosphate
Step 1 of 2: amidophosphoribosyltransferase (EC 2.4.2.14). Genes: purF (NCTC10699_00803, A0A379B3W6)
  5-phospho-beta-D-ribosylamine + L-glutamate + diphosphate = 5-phospho-alpha-D-ribose 1-diphosphate + L-glutamine + H2O [RHEA:14905]
Step 2 of 2: phosphoribosylamine--glycine ligase (EC 6.3.4.13). Genes: purD (NCTC10699_01319, A0A379B5C4)
  5-phospho-beta-D-ribosylamine + glycine + ATP = N(1)-(5-phospho-beta-D-ribosyl)glycinamide + ADP + phosphate + H(+) [RHEA:17453]

Sub-pathway: N(2)-formyl-N(1)-(5-phospho-D-ribosyl)glycinamide from N(1)-(5-phospho-D-ribosyl)glycinamide (10-formyl THF route)
Step 1 of 1: phosphoribosylglycinamide formyltransferase 1 (EC 2.1.2.2). Genes: purN (NCTC10699_01724, A0A379B622)
  N(1)-(5-phospho-beta-D-ribosyl)glycinamide + (6R)-10-formyltetrahydrofolate = N(2)-formyl-N(1)-(5-phospho-beta-D-ribosyl)glycinamide + (6S)-5,6,7,8-tetrahydrofolate + H(+) [RHEA:15053]

Sub-pathway: 5-amino-1-(5-phospho-D-ribosyl)imidazole from N(2)-formyl-N(1)-(5-phospho-D-ribosyl)glycinamide
Step 1 of 2: phosphoribosylformylglycinamidine synthase (EC 6.3.5.3). Genes: purL (NCTC10699_01645, A0A379B5V8)
  N(2)-formyl-N(1)-(5-phospho-beta-D-ribosyl)glycinamide + L-glutamine + ATP + H2O = 2-formamido-N(1)-(5-O-phospho-beta-D-ribosyl)acetamidine + L-glutamate + ADP + phosphate + H(+) [RHEA:17129]
Step 2 of 2: phosphoribosylformylglycinamidine cyclo-ligase (EC 6.3.3.1). Genes: purM (NCTC10699_01723, A0A379B6H3)
  2-formamido-N(1)-(5-O-phospho-beta-D-ribosyl)acetamidine + ATP = 5-amino-1-(5-phospho-beta-D-ribosyl)imidazole + ADP + phosphate + H(+) [RHEA:23032]

Sub-pathway: 5-amino-1-(5-phospho-D-ribosyl)imidazole-4-carboxylate from 5-amino-1-(5-phospho-D-ribosyl)imidazole (N5-CAIR route)
Step 1 of 2: 5-(carboxyamino)imidazole ribonucleotide synthase (EC 6.3.4.18). Genes: purK (NCTC10699_00716, A0A379B3A1)
  5-amino-1-(5-phospho-beta-D-ribosyl)imidazole + hydrogencarbonate + ATP = 5-carboxyamino-1-(5-phospho-D-ribosyl)imidazole + ADP + phosphate + 2 H(+) [RHEA:19317]
Step 2 of 2: 5-(carboxyamino)imidazole ribonucleotide mutase (EC 5.4.99.18). Genes: purE (NCTC10699_00763, A0A379B3S5)
  5-carboxyamino-1-(5-phospho-D-ribosyl)imidazole + H(+) = 5-amino-1-(5-phospho-D-ribosyl)imidazole-4-carboxylate [RHEA:13193]

Sub-pathway: 5-amino-1-(5-phospho-D-ribosyl)imidazole-4-carboxamide from 5-amino-1-(5-phospho-D-ribosyl)imidazole-4-carboxylate
Step 1 of 2: phosphoribosylaminoimidazolesuccinocarboxamide synthase (EC 6.3.2.6). Genes: purC (NCTC10699_01275, A0A379B5U3)
  5-amino-1-(5-phospho-D-ribosyl)imidazole-4-carboxylate + L-aspartate + ATP = (2S)-2-[5-amino-1-(5-phospho-beta-D-ribosyl)imidazole-4-carboxamido]succinate + ADP + phosphate + 2 H(+) [RHEA:22628]
Step 2 of 2: adenylosuccinate lyase (EC 4.3.2.2). Genes: purB_1 (NCTC10699_01934, A0A379B6T7)
  N(6)-(1,2-dicarboxyethyl)-AMP = fumarate + AMP [RHEA:16853]
  (2S)-2-[5-amino-1-(5-phospho-beta-D-ribosyl)imidazole-4-carboxamido]succinate = 5-amino-1-(5-phospho-beta-D-ribosyl)imidazole-4-carboxamide + fumarate [RHEA:23920]

Sub-pathway: formate from 10-formyl-5,6,7,8-tetrahydrofolate
Step 1 of 1: formyltetrahydrofolate deformylase (EC 3.5.1.10). Genes: purU (NCTC10699_01033, A0A379B453)
  (6R)-10-formyltetrahydrofolate + H2O = (6S)-5,6,7,8-tetrahydrofolate + formate + H(+) [RHEA:19833]

Not placed at a step:
Other members. Genes: purB_2 (NCTC10699_02255, A0A379B7Q3)

Pathway: IMP biosynthesis via de novo pathway (purine metabolism) in [Pasteurella] mairii.
